Organism: Corticibacter populi. Proteins placed by automatic annotation (unreviewed entries).

Member: 3-deoxy-8-phosphooctulonate synthase (EC 2.5.1.55). Genes: kdsA (D8I35_14580, A0A3M6QLU3)
  D-arabinose 5-phosphate + phosphoenolpyruvate + H2O = 3-deoxy-alpha-D-manno-2-octulosonate-8-phosphate + phosphate [RHEA:14053]

Pathway: lipopolysaccharide biosynthesis (bacterial outer membrane biogenesis) in Corticibacter populi.
